Organism: Solanum tuberosum
Source: MapMan bin assignment (Mercator4 v7, UniTato)

Genes assigned to this bin (1):
- Soltu.DM.08G019050

MapMan bin: RNA processing > tRNA modification > tRNA thiolation > CTU1-CTU2 tRNA thiouridylase complex > component *(CTU1)
Identifier: 15.5.3.1.1
Parent bin: RNA processing > tRNA modification > tRNA thiolation > CTU1-CTU2 tRNA thiouridylase complex
